MapMan bin: Solute transport > channels > AMT family
Species: Olea europaea
Database: MapMan bin assignment (PLAZA 5.0)
Identifier: 24.3.4
Parent bin: Solute transport > channels
Child terms with annotated genes: Solute transport > channels > AMT family > ammonium transporter (AMT1) (4); Solute transport > channels > AMT family > ammonium transporter (AMT2/3) (8)

Solute transport > channels > AMT family > ammonium transporter (AMT1) (4):
Oeu008814.1 Oeu012937.1 Oeu052474.1 Oeu055044.1

Solute transport > channels > AMT family > ammonium transporter (AMT2/3) (8):
Oeu011512.1, Oeu014028.1, Oeu025776.1, Oeu030205.1, Oeu034371.1, Oeu038437.1, Oeu038735.1, Oeu053139.1
